Transferases: transferring alkyl or aryl groups, other than methyl groups (EC 2.5) in the metabolic network rhea_PICST of Scheffersomyces stipitis (strain ATCC 58785 / CBS 6054 / NBRC 10063 / NRRL Y-11545) (Yeast) (Pichia stipitis)

- 3-phosphoshikimate 1-carboxyvinyltransferase: 3-phosphoshikimate + phosphoenolpyruvate <=> 5-O-(1-carboxyvinyl)-3-phosphoshikimate + phosphate [generic compartment 1]. Genes: ARO1. EC 2.5.1.19
